LPS lipid A biosynthesis in Epilithonimonas bovis DSM 19482

Class: Bacterial outer membrane biogenesis. Proteins placed by automatic annotation (unreviewed entries).

Member: UDP-3-O-(3-hydroxymyristoyl)glucosamine N-acyltransferase (EC 2.3.1.191). Genes: lpxD (SAMN05660493_02886, A0A1U7Q0Z7)
  a UDP-3-O-[(3R)-3-hydroxyacyl]-alpha-D-glucosamine + a (3R)-hydroxyacyl-[ACP] = a UDP-2-N,3-O-bis[(3R)-3-hydroxyacyl]-alpha-D-glucosamine + holo-[ACP] + H(+) [RHEA:53836]
